A KEGG organism pathway
Organism: Thiothrix litoralis (Prokaryotes > Bacteria > other Gammaproteobacteria > Thiothrix)
Projected from a reference pathway through KEGG orthologs, so not all of it need apply to this organism.

Reactions:
Succinate + Quinone => Fumarate + Hydroquinone. Quinone + Succinate <=> Hydroquinone + Fumarate (R02164, EC 1.3.5.1). Catalysed by succinate dehydrogenase flavoprotein subunit: J9253_08025; succinate dehydrogenase iron-sulfur subunit: J9253_08030; succinate dehydrogenase cytochrome b subunit: sdhC (J9253_08015); succinate dehydrogenase membrane anchor subunit: sdhD (J9253_08020).
Ubiquinone + NADH + H+ => Ubiquinol + NAD+. Ubiquinone + NADH + H+ + 4 H+ <=> Ubiquinol + NAD+ + 4 H+ (R11945, EC 7.1.1.2). Catalysed by NADH-quinone oxidoreductase subunit A: ndhC (J9253_11210); NADH-quinone oxidoreductase subunit B: J9253_10780, J9253_11205; NADH-quinone oxidoreductase subunit C: J9253_10785, J9253_11200; NADH-quinone oxidoreductase subunit D: J9253_10790, J9253_11195; NADH-quinone oxidoreductase subunit E: nuoE (J9253_11190); NADH-quinone oxidoreductase subunit F: nuoF (J9253_11185); NADH-quinone oxidoreductase subunit G: J9253_11180; NADH-quinone oxidoreductase subunit H: J9253_10775, nuoH (J9253_11175); NADH-quinone oxidoreductase subunit I: nuoI (J9253_11170); NADH-quinone oxidoreductase subunit J: J9253_11165; NADH-quinone oxidoreductase subunit K: nuoK (J9253_11160); NADH-quinone oxidoreductase subunit L: nuoL (J9253_11155); NADH-quinone oxidoreductase subunit M: J9253_11150, J9253_18035, J9253_18050, J9253_18055; NADH-quinone oxidoreductase subunit N: nuoN (J9253_11145).

Other genes on the map:
petA (J9253_02125): ubiquinol-cytochrome c reductase iron-sulfur subunit [K00411; EC 7.1.1.8]
J9253_02130: ubiquinol-cytochrome c reductase cytochrome b subunit [K00412]
J9253_02135: ubiquinol-cytochrome c reductase cytochrome c1 subunit [K00413]
J9253_03655: cytochrome bd ubiquinol oxidase subunit II [K00426; EC 7.1.1.7]
petA (J9253_04340): ubiquinol-cytochrome c reductase iron-sulfur subunit [K00411; EC 7.1.1.8]
cydX (J9253_06895): cytochrome bd-I oxidase subunit CydX [K00424; EC 7.1.1.7]
cydB (J9253_06900): cytochrome d ubiquinol oxidase subunit II [K00426; EC 7.1.1.7]
J9253_06905: cytochrome bd ubiquinol oxidase subunit I [K00425; EC 7.1.1.7]
J9253_07665: cytochrome bd ubiquinol oxidase subunit I [K00425; EC 7.1.1.7]
J9253_07670: cytochrome bd ubiquinol oxidase subunit II [K00426; EC 7.1.1.7]
ppk1 (J9253_08590): polyphosphate kinase 1 [K00937; EC 2.7.4.1]
J9253_09595: F-type H+/Na+-transporting ATPase subunit beta [K02112; EC 7.1.2.2, 7.2.2.1]
J9253_09600: F-type H+-transporting ATPase subunit epsilon [K02114]
J9253_09615: F-type H+-transporting ATPase subunit a [K02108]
J9253_09620: F-type H+-transporting ATPase subunit c [K02110]
J9253_09625: F-type H+-transporting ATPase subunit b [K02109]
J9253_09630: F-type H+/Na+-transporting ATPase subunit alpha [K02111; EC 7.1.2.2, 7.2.2.1]
J9253_09635: F-type H+-transporting ATPase subunit gamma [K02115]
J9253_10360: cytochrome c oxidase cbb3-type subunit IV [K00407]
ccoP (J9253_10630): cytochrome-c oxidase, cbb3-type subunit III [K00406]
ccoO (J9253_10640): cytochrome-c oxidase, cbb3-type subunit II [K00405]
ccoN (J9253_10645): cytochrome-c oxidase, cbb3-type subunit I [K00404; EC 7.1.1.9]
ppa (J9253_13235): inorganic diphosphatase [K01507; EC 3.6.1.1]
ppk2 (J9253_15320): polyphosphate kinase 2 [K22468; EC 2.7.4.34]
J9253_15900: NADH:quinone reductase (non-electrogenic) [K03885; EC 1.6.5.9]
J9253_17860: heme a synthase [K02259; EC 1.17.99.9]
coxB (J9253_17875): cytochrome c oxidase subunit II [K02275; EC 7.1.1.9]
J9253_17880: cytochrome c oxidase subunit I [K02274; EC 7.1.1.9]
J9253_17890: cytochrome c oxidase assembly protein subunit 11 [K02258]
J9253_17895: cytochrome c oxidase subunit III [K02276; EC 7.1.1.9]
J9253_17920: heme o synthase [K02257; EC 2.5.1.141]
atpB (J9253_18825): F0F1 ATP synthase subunit A [K02108]
atpE (J9253_18830): F0F1 ATP synthase subunit C [K02110]
J9253_18835: F-type H+-transporting ATPase subunit b [K02109]
J9253_18840: F-type H+-transporting ATPase subunit delta [K02113]
atpA (J9253_18845): F0F1 ATP synthase subunit alpha [K02111; EC 7.1.2.2, 7.2.2.1]
atpG (J9253_18850): F0F1 ATP synthase subunit gamma [K02115]
atpD (J9253_18855): F0F1 ATP synthase subunit beta [K02112; EC 7.1.2.2, 7.2.2.1]
J9253_18860: F-type H+-transporting ATPase subunit epsilon [K02114]

Compounds on the reference map, across all species:
H2O; ATP; NAD+; NADH; Oxygen; ADP; Orthophosphate; Diphosphate; Succinate; H+; Fumarate; Triphosphate

Name of this pathway: Oxidative phosphorylation - Thiothrix litoralis
KEGG pathway tlo00190
Class: Metabolism > Energy metabolism

Modules complete in this genome:
Cytochrome c oxidase, cbb3-type (M00156)
Cytochrome bd ubiquinol oxidase (M00153)
NADH:quinone oxidoreductase, prokaryotes (M00144)
Succinate dehydrogenase, prokaryotes (M00149)
Cytochrome bc1 complex respiratory unit (M00151)
Cytochrome c oxidase, prokaryotes (M00155)
F-type ATPase, prokaryotes and chloroplasts (M00157)
